A KEGG organism pathway
Organism: Haliotis rubra (blacklip abalone) (Eukaryotes > Animals > other Protostomes > Mollusks)
Derived from the reference map by orthology, which does not show that the pathway is active here.

Reactions
  1D-myo-Inositol 3-phosphate => myo-Inositol. 1D-myo-Inositol 3-phosphate + H2O <=> myo-Inositol + Orthophosphate (R01187, EC 3.1.3.25). Catalysed by myo-inositol-1(or 4)-monophosphatase: 124266356, 124266357, 124259973.
  1-Phosphatidyl-D-myo-inositol => 1,2-Diacyl-sn-glycerol + Inositol 1-phosphate. 1-Phosphatidyl-D-myo-inositol + H2O <=> Inositol 1-phosphate + 1,2-Diacyl-sn-glycerol (R03332, EC 3.1.4.11). Catalysed by phosphatidylinositol phospholipase C, gamma-1: 124256072, 124256074; phosphatidylinositol phospholipase C, delta: 124283970; phosphatidylinositol phospholipase C, beta: 124283735, 124260840; phosphatidylinositol phospholipase C, epsilon: 124255389, 124256118.
  Inositol 1-phosphate => myo-Inositol. Inositol 1-phosphate + H2O <=> myo-Inositol + Orthophosphate (R01185, EC 3.1.3.25). Catalysed by myo-inositol-1(or 4)-monophosphatase: 124266356, 124266357, 124259973.
  1,2-Diacyl-sn-glycerol => Phosphatidate. ATP + 1,2-Diacyl-sn-glycerol <=> ADP + Phosphatidate (R02240, EC 2.7.1.107). Catalysed by diacylglycerol kinase (ATP): 124277981, 124266809, 124282742, 124272479, 124286332.
  Phosphatidate => CDP-diacylglycerol. CTP + Phosphatidate <=> Diphosphate + CDP-diacylglycerol (R01799, EC 2.7.7.41). Catalysed by phosphatidate cytidylyltransferase: 124275066.
  1-Phosphatidyl-D-myo-inositol => 1-Phosphatidyl-1D-myo-inositol 4-phosphate. ATP + 1-Phosphatidyl-D-myo-inositol <=> ADP + 1-Phosphatidyl-1D-myo-inositol 4-phosphate (R03361, EC 2.7.1.67). Catalysed by phosphatidylinositol 4-kinase A: 124267082; phosphatidylinositol 4-kinase type 2: 124258268; phosphatidylinositol 4-kinase B: 124291285.
  1-Phosphatidyl-1D-myo-inositol 4-phosphate => 1-Phosphatidyl-D-myo-inositol 4,5-bisphosphate. ATP + 1-Phosphatidyl-1D-myo-inositol 4-phosphate <=> ADP + 1-Phosphatidyl-D-myo-inositol 4,5-bisphosphate (R03469, EC 2.7.1.68). Catalysed by 1-phosphatidylinositol-4-phosphate 5-kinase: 124283883.
  1-Phosphatidyl-D-myo-inositol 4,5-bisphosphate => D-myo-Inositol 1,4,5-trisphosphate + 1,2-Diacyl-sn-glycerol. 1-Phosphatidyl-D-myo-inositol 4,5-bisphosphate + H2O <=> D-myo-Inositol 1,4,5-trisphosphate + 1,2-Diacyl-sn-glycerol (R03435, EC 3.1.4.11). Catalysed by phosphatidylinositol phospholipase C, gamma-1: 124256072, 124256074; phosphatidylinositol phospholipase C, delta: 124283970; phosphatidylinositol phospholipase C, beta: 124283735, 124260840; phosphatidylinositol phospholipase C, epsilon: 124255389, 124256118.
  D-myo-Inositol 1,4,5-trisphosphate => 1D-myo-Inositol 1,4-bisphosphate. D-myo-Inositol 1,4,5-trisphosphate + H2O <=> 1D-myo-Inositol 1,4-bisphosphate + Orthophosphate (R03394, EC 3.1.3.56). Catalysed by inositol polyphosphate 5-phosphatase INPP5A: 124274610.
  myo-Inositol 4-phosphate => myo-Inositol. myo-Inositol 4-phosphate + H2O <=> myo-Inositol + Orthophosphate (R01186, EC 3.1.3.25). Catalysed by myo-inositol-1(or 4)-monophosphatase: 124266356, 124266357, 124259973.
  D-myo-Inositol 1,4,5-trisphosphate => 1D-myo-Inositol 1,3,4,5-tetrakisphosphate. ATP + D-myo-Inositol 1,4,5-trisphosphate <=> ADP + 1D-myo-Inositol 1,3,4,5-tetrakisphosphate (R03433, EC 2.7.1.127). Catalysed by 1D-myo-inositol-triphosphate 3-kinase: 124255256, 124282894.
  1D-myo-Inositol 1,3,4,5-tetrakisphosphate => 1D-myo-Inositol 1,3,4-trisphosphate. 1D-myo-Inositol 1,3,4,5-tetrakisphosphate + H2O <=> 1D-myo-Inositol 1,3,4-trisphosphate + Orthophosphate (R03430, EC 3.1.3.56). Catalysed by inositol polyphosphate 5-phosphatase INPP5A: 124274610.
  1D-myo-Inositol 1,3,4-trisphosphate => 1D-myo-Inositol 1,3,4,6-tetrakisphosphate. ATP + 1D-myo-Inositol 1,3,4-trisphosphate <=> ADP + 1D-myo-Inositol 1,3,4,6-tetrakisphosphate (R03429, EC 2.7.1.159). Catalysed by inositol-1,3,4-trisphosphate 5/6-kinase / inositol-tetrakisphosphate 1-kinase: 124279382.
  1D-myo-Inositol 1,3,4,6-tetrakisphosphate => 1D-myo-Inositol 1,3,4,5,6-pentakisphosphate. ATP + 1D-myo-Inositol 1,3,4,6-tetrakisphosphate <=> ADP + 1D-myo-Inositol 1,3,4,5,6-pentakisphosphate (R03478, EC 2.7.1.140). Catalysed by inositol-polyphosphate multikinase: 124280531, 124282260, 124282261.
  1D-myo-Inositol 1,3,4,5,6-pentakisphosphate => Phytic acid. Phytic acid + ADP <=> 1D-myo-Inositol 1,3,4,5,6-pentakisphosphate + ATP (R05202, EC 2.7.1.158). Catalysed by inositol-pentakisphosphate 2-kinase: 124266492.
  Phytic acid => 1-Diphosinositol pentakisphosphate. ATP + Phytic acid <=> ADP + 1-Diphosinositol pentakisphosphate (R05799, EC 2.7.4.24). Catalysed by inositol-hexakisphosphate/diphosphoinositol-pentakisphosphate 1-kinase: 124259141.
  1-Diphosinositol pentakisphosphate => 1D-myo-Inositol 1,5-bis(diphosphate) 2,3,4,6-tetrakisphosphate. ATP + 1-Diphosinositol pentakisphosphate <=> ADP + 1D-myo-Inositol 1,5-bis(diphosphate) 2,3,4,6-tetrakisphosphate (R10548, EC 2.7.4.21). Catalysed by inositol-hexakisphosphate 5-kinase: 124255049.
  Phytic acid => 5-PP-InsP5. ATP + Phytic acid <=> ADP + 5-PP-InsP5 (R09087, EC 2.7.4.21). Catalysed by inositol-hexakisphosphate 5-kinase: 124255049.
  5-PP-InsP5 => 1D-myo-Inositol 1,5-bis(diphosphate) 2,3,4,6-tetrakisphosphate. ATP + 5-PP-InsP5 <=> ADP + 1D-myo-Inositol 1,5-bis(diphosphate) 2,3,4,6-tetrakisphosphate (R08964, EC 2.7.4.24). Catalysed by inositol-hexakisphosphate/diphosphoinositol-pentakisphosphate 1-kinase: 124259141.
  1D-myo-Inositol 1,3,4-trisphosphate => D-myo-Inositol 1,3-bisphosphate. 1D-myo-Inositol 1,3,4-trisphosphate + H2O <=> D-myo-Inositol 1,3-bisphosphate + Orthophosphate (R10950, EC 3.1.3.66). Catalysed by inositol polyphosphate-4-phosphatase: 124265225.
  1D-myo-Inositol 1,3,4,5-tetrakisphosphate => 1D-myo-Inositol 1,3,4,5,6-pentakisphosphate. ATP + 1D-myo-Inositol 1,3,4,5-tetrakisphosphate <=> ADP + 1D-myo-Inositol 1,3,4,5,6-pentakisphosphate (R10953, EC 2.7.1.151). Catalysed by inositol-polyphosphate multikinase: 124280531, 124282260, 124282261.
  D-myo-Inositol 1,4,5-trisphosphate => 1D-myo-Inositol 1,4,5,6-tetrakisphosphate. ATP + D-myo-Inositol 1,4,5-trisphosphate <=> ADP + 1D-myo-Inositol 1,4,5,6-tetrakisphosphate (R05800, EC 2.7.1.151). Catalysed by inositol-polyphosphate multikinase: 124280531, 124282260, 124282261.
  1D-myo-Inositol 1,4,5,6-tetrakisphosphate => 1D-myo-Inositol 1,3,4,5,6-pentakisphosphate. ATP + 1D-myo-Inositol 1,4,5,6-tetrakisphosphate <=> ADP + 1D-myo-Inositol 1,3,4,5,6-pentakisphosphate (R05801, EC 2.7.1.151). Catalysed by inositol-polyphosphate multikinase: 124280531, 124282260, 124282261.
  1-Phosphatidyl-D-myo-inositol 4,5-bisphosphate => 1-Phosphatidyl-1D-myo-inositol 4-phosphate. 1-Phosphatidyl-D-myo-inositol 4,5-bisphosphate + H2O <=> 1-Phosphatidyl-1D-myo-inositol 4-phosphate + Orthophosphate (R04404, EC 3.1.3.36). Catalysed by inositol polyphosphate 5-phosphatase INPP5B/F: 124254568, 124254580; inositol polyphosphate 5-phosphatase INPP5E: 124267433; synaptojanin: 124284894, 124262062.
  1-Phosphatidyl-1D-myo-inositol 4-phosphate => 1-Phosphatidyl-1D-myo-inositol 3,4-bisphosphate. ATP + 1-Phosphatidyl-1D-myo-inositol 4-phosphate <=> ADP + 1-Phosphatidyl-1D-myo-inositol 3,4-bisphosphate (R05795, EC 2.7.1.154). Catalysed by phosphatidylinositol-4-phosphate 3-kinase: 124268743; phosphoinositide-3-kinase regulatory subunit alpha/beta/delta: 124272821, 124272822.
  1-Phosphatidyl-1D-myo-inositol 3,4-bisphosphate => 1-Phosphatidyl-1D-myo-inositol 3-phosphate. D-myo-Inositol 3,4-bisphosphate + H2O <=> 1D-myo-Inositol 3-phosphate + Orthophosphate (R04372, EC 3.1.3.66). Catalysed by inositol polyphosphate-4-phosphatase: 124265225.
  1-Phosphatidyl-1D-myo-inositol 3-phosphate => 1-Phosphatidyl-D-myo-inositol. 1-Phosphatidyl-1D-myo-inositol 3-phosphate + H2O <=> 1-Phosphatidyl-D-myo-inositol + Orthophosphate (R03363, EC 3.1.3.67). Catalysed by phosphatidylinositol-3,4,5-trisphosphate 3-phosphatase and dual-specificity protein phosphatase PTEN: 124278458.
  1-Phosphatidyl-D-myo-inositol => 1-Phosphatidyl-1D-myo-inositol 3-phosphate. ATP + 1-Phosphatidyl-D-myo-inositol <=> ADP + 1-Phosphatidyl-1D-myo-inositol 3-phosphate (R03362, EC 2.7.1.137, 2.7.1.154). Catalysed by phosphatidylinositol 3-kinase: 124255409; phosphatidylinositol-4-phosphate 3-kinase: 124268743; phosphoinositide-3-kinase regulatory subunit alpha/beta/delta: 124272821, 124272822.
  1-Phosphatidyl-1D-myo-inositol 3-phosphate => 1-Phosphatidyl-1D-myo-inositol 3,5-bisphosphate. ATP + 1-Phosphatidyl-1D-myo-inositol 3-phosphate <=> ADP + 1-Phosphatidyl-1D-myo-inositol 3,5-bisphosphate (R05802, EC 2.7.1.150). Catalysed by 1-phosphatidylinositol-3-phosphate 5-kinase: 124253975.
  1-Phosphatidyl-1D-myo-inositol 3,5-bisphosphate => 1-Phosphatidyl-1D-myo-inositol 5-phosphate. 1-Phosphatidyl-1D-myo-inositol 3,5-bisphosphate + H2O <=> 1-Phosphatidyl-1D-myo-inositol 5-phosphate + Orthophosphate (R10928, EC 3.1.3.95). Catalysed by myotubularin-related protein 1/2: 124274389; myotubularin-related protein 3/4: 124282221; myotubularin-related protein 6/7/8: 124264958; myotubularin-related protein 14: 124258568.
  1-Phosphatidyl-1D-myo-inositol 5-phosphate => 1-Phosphatidyl-D-myo-inositol 4,5-bisphosphate. ATP + 1-Phosphatidyl-1D-myo-inositol 5-phosphate <=> ADP + 1-Phosphatidyl-D-myo-inositol 4,5-bisphosphate (R05803, EC 2.7.1.149). Catalysed by 1-phosphatidylinositol-5-phosphate 4-kinase: 124275786, 124266256, 124266257.
  1-Phosphatidyl-D-myo-inositol 4,5-bisphosphate => Phosphatidylinositol-3,4,5-trisphosphate. ATP + 1-Phosphatidyl-D-myo-inositol 4,5-bisphosphate <=> ADP + Phosphatidylinositol-3,4,5-trisphosphate (R04545, EC 2.7.1.153). Catalysed by phosphatidylinositol-4,5-bisphosphate 3-kinase catalytic subunit alpha/beta/delta: 124287241, 124267807, 124267808; phosphoinositide-3-kinase regulatory subunit alpha/beta/delta: 124272821, 124272822.
  Phosphatidylinositol-3,4,5-trisphosphate => 1-Phosphatidyl-D-myo-inositol 4,5-bisphosphate. Phosphatidylinositol-3,4,5-trisphosphate + H2O <=> 1-Phosphatidyl-D-myo-inositol 4,5-bisphosphate + Orthophosphate (R04513, EC 3.1.3.67). Catalysed by phosphatidylinositol-3,4,5-trisphosphate 3-phosphatase and dual-specificity protein phosphatase PTEN: 124278458.
  1-Phosphatidyl-D-myo-inositol 4,5-bisphosphate => 1-Phosphatidyl-1D-myo-inositol 5-phosphate. 1-Phosphatidyl-D-myo-inositol 4,5-bisphosphate + H2O <=> 1-Phosphatidyl-1D-myo-inositol 5-phosphate + Orthophosphate (R08981, EC 3.1.3.78). Catalysed by phosphatidylinositol-4,5-bisphosphate 4-phosphatase: 124259351.
  Phosphatidylinositol-3,4,5-trisphosphate => 1-Phosphatidyl-1D-myo-inositol 3,4-bisphosphate. Phosphatidylinositol-3,4,5-trisphosphate + H2O <=> 1-Phosphatidyl-1D-myo-inositol 3,4-bisphosphate + Orthophosphate (R09827, EC 3.1.3.36, 3.1.3.86). Catalysed by inositol polyphosphate 5-phosphatase INPP5B/F: 124254568, 124254580; phosphatidylinositol-3,4,5-trisphosphate 5-phosphatase 2: 124277307; inositol polyphosphate 5-phosphatase INPP5E: 124267433; synaptojanin: 124284894, 124262062.
  1-Phosphatidyl-1D-myo-inositol 4-phosphate => 1,2-Diacyl-sn-glycerol + 1D-myo-Inositol 1,4-bisphosphate. 1-Phosphatidyl-1D-myo-inositol 4-phosphate + H2O <=> 1D-myo-Inositol 1,4-bisphosphate + 1,2-Diacyl-sn-glycerol (R10952, EC 3.1.4.11). Catalysed by phosphatidylinositol phospholipase C, gamma-1: 124256072, 124256074; phosphatidylinositol phospholipase C, delta: 124283970; phosphatidylinositol phospholipase C, beta: 124283735, 124260840; phosphatidylinositol phospholipase C, epsilon: 124255389, 124256118.
  1-Phosphatidyl-1D-myo-inositol 4-phosphate => 1-Phosphatidyl-D-myo-inositol. 1-Phosphatidyl-1D-myo-inositol 4-phosphate + H2O <=> 1-Phosphatidyl-D-myo-inositol + Orthophosphate (R11680, EC 3.1.3.-). Catalysed by phosphatidylinositol 4-phosphatase: 124264802; phosphatidylinositol 4-phosphatase: 124271669.
  1-Phosphatidyl-D-myo-inositol => 1-Phosphatidyl-1D-myo-inositol 5-phosphate. ATP + 1-Phosphatidyl-D-myo-inositol <=> ADP + 1-Phosphatidyl-1D-myo-inositol 5-phosphate (R10951, EC 2.7.1.150). Catalysed by 1-phosphatidylinositol-3-phosphate 5-kinase: 124253975.

Other genes on the map
  124253672: inositol monophosphatase 3-like [K15759; EC 3.1.3.7]
  124278749: LOW QUALITY PROTEIN: inositol 1,4,5-trisphosphate receptor type 1-like [K04958]
  124279576: LOW QUALITY PROTEIN: calcium-dependent protein kinase C-like [K19662; EC 2.7.11.13]
  124276703: calmodulin-4-like [K02183]
  124253487: LOW QUALITY PROTEIN: caltractin-like [K02183]
  124253902: calmodulin-4-like [K02183]
  124253914: calmodulin-4-like [K02183]
  124265703: calmodulin-like protein 7 [K02183]
  124265750: neo-calmodulin-like [K02183]
  124266468: calmodulin-2/4-like isoform X1 [K02183]
  124266630: troponin C-like isoform X1 [K02183]
  124266691: calmodulin-like [K02183]
  124278819: calmodulin-2/4-like [K02183]
  124279005: uncharacterized protein LOC124279005 isoform X1 [K02183]
  124289792: calmodulin-like [K02183]
  124289818: calmodulin-A-like [K02183]
  124289820: calmodulin-A-like isoform X1 [K02183]
  124289821: calmodulin-A-like [K02183]
  124289822: calmodulin-like [K02183]
  124289823: calmodulin-A-like isoform X1 [K02183]
  124289824: calmodulin-like [K02183]
  124289825: calmodulin-alpha-like isoform X1 [K02183]
  124289826: calmodulin [K02183]
  124289829: calmodulin-like isoform X1 [K02183]
  124289830: calmodulin-like [K02183]
  124289831: calmodulin-2/4-like [K02183]
  124289853: calmodulin-like [K02183]
  124266948: calmodulin-like protein 3 [K02183]
  124290850: uncharacterized protein LOC124290850 [K02183]
  124256097: calmodulin-A-like isoform X1 [K02183]
  124256115: neo-calmodulin-like isoform X1 [K02183]
  124291284: neo-calmodulin-like [K02183]
  124291322: calmodulin-A-like isoform X1 [K02183]
  124291357: neo-calmodulin-like [K02183]
  124292244: calmodulin-beta-like [K02183]
  124257365: neo-calmodulin-like [K02183]
  124269225: uncharacterized protein LOC124269225 [K02183]
  124281661: calmodulin-like protein 3 [K02183]
  124260610: calmodulin-4-like [K02183]
  124260611: calmodulin-4-like [K02183]
  124260616: calmodulin-4-like [K02183]
  124272447: centrin-2-like [K02183]
  124284729: calmodulin-like [K02183]
  124285194: calmodulin-4-like [K02183]
  124285600: centrin-2-like isoform X1 [K02183]
  124286207: neo-calmodulin-like [K02183]
  124286455: calmodulin-A-like [K02183]

The pathway described above: Phosphatidylinositol signaling system - Haliotis rubra (blacklip abalone)
KEGG pathway hrj04070
Class: Environmental Information Processing > Signal transduction
